Organism: Macaca mulatta

Receptors in cell-cell communication lists:
- KREMEN1: listed by ConnectomeDB2025; inferred from the human pair; PMID 23484855
- KREMEN2: listed by ConnectomeDB2025; inferred from the human pair; PMID 12527209
- LRP6: listed by ConnectomeDB2025; inferred from the human pair; PMID 11357136, 11742004, 12527209

Ligand: DKK2